# DNA damage response > homologous recombination repair (HR) > BRCC DNA-damage response complex > component BRCC45

Organism: Chara braunii
Source: MapMan bin assignment (PLAZA 5.0)

Genes assigned to this bin (1):
- CBR_g23034

Identifier: 14.3.2.3
Parent bin: DNA damage response > homologous recombination repair (HR) > BRCC DNA-damage response complex
